Organism: Eisenbergiella porci. Proteins placed by automatic annotation (unreviewed entries).

Sub-pathway: 2-dehydro-3-deoxy-D-gluconate from pectin
Step 4 of 5: 5-dehydro-4-deoxy-D-glucuronate isomerase (EC 5.3.1.17). Genes: kduI (FYJ45_21615, A0A6N7WLV0)
  5-dehydro-4-deoxy-D-glucuronate = 3-deoxy-D-glycero-2,5-hexodiulosonate [RHEA:23896]

Pathway: pectin degradation (glycan metabolism) in Eisenbergiella porci.
